Peroxisome - Lycium barbarum (goji berry)
KEGG pathway lbb04146
Organism: Lycium barbarum (goji berry) (Eukaryotes > Plants > Eudicots > Nightshade family)
Derived from the reference map by orthology, which does not show that the pathway is active here.
Class: Cellular Processes > Transport and catabolism

Interactions and regulation (reference wiring, genes placed by orthology)
- 132627175 [PEX1] is linked to 132605628 [PEX6] (relation type not given).
- 132636443 [PEX7] is linked to 132627589 [PEX5] (relation type not given).
- 132627589 [PEX5] is linked to 132632787 [PEX14]/132601379 [PEX14] (relation type not given).
- 132605745 [PEX13] is linked to 132632787 [PEX14]/132601379 [PEX14] (relation type not given).

Genes
- 132645646: peroxisome biogenesis protein 16 isoform X1 [K13335]
- 132604348: peroxisome biogenesis protein 16-like isoform X1 [K13335]
- 132633234: peroxisome biogenesis protein 3-2 [K13336]
- 132635113: peroxisome biogenesis protein 19-1-like isoform X1 [K13337]
- 132641076: peroxisome biogenesis protein 19-1-like [K13337]
- 132627175: peroxisomal ATPase PEX1 isoform X1 [K13338; EC 3.6.4.-]
- 132605628: peroxisomal ATPase PEX6 isoform X1 [K13339; EC 3.6.4.-]
- 132636443: peroxisome biogenesis protein 7 [K13341]
- 132627589: peroxisome biogenesis protein 5 isoform X1 [K13342]
- 132632787: peroxisomal membrane protein PEX14-like isoform X1 [K13343]
- 132601379: peroxisomal membrane protein PEX14-like [K13343]
- 132605745: peroxisomal membrane protein 13 isoform X1 [K13344]
- 132640149: peroxisome biogenesis protein 12 [K13345]
- 132635970: peroxisome biogenesis factor 10 [K13346; EC 2.3.2.27]
- 132645914: peroxisome biogenesis protein 2 [K06664; EC 2.3.2.27, 2.3.2.36]
- 132633377: peroxisome biogenesis protein 2-like [K06664; EC 2.3.2.27, 2.3.2.36]
- 132632408: protein sym-1 [K13347]
- 132617950: peroxisomal membrane protein PMP22-like isoform X1 [K13347]
- 132621700: peroxisomal membrane protein PMP22-like [K13347]
- 132643177: peroxisomal membrane protein PMP22 [K13347]
- 132630625: protein SYM1-like [K13348]
- 132598955: uncharacterized protein LOC132598955 [K13348]
- 132616714: protein SYM1 [K13348]
- 132616925: uncharacterized protein LOC132616925 [K13348]
- 132600329: uncharacterized protein LOC132600329 [K13348]
- 132604068: uncharacterized protein LOC132604068 [K13348]
- 132623277: uncharacterized protein LOC132623277 [K13348]
- 132616206: peroxisomal nicotinamide adenine dinucleotide carrier-like [K13354]
- 132640387: peroxisomal nicotinamide adenine dinucleotide carrier [K13354]
- 132623613: 2-hydroxyacyl-CoA lyase [K12261; EC 4.1.2.63]
- 132642089: phytanoyl-CoA dioxygenase [K00477; EC 1.14.11.18]
- 132630127: acyl-coenzyme A oxidase 3, peroxisomal-like [K00232; EC 1.3.3.6]
- 132614159: acyl-coenzyme A oxidase 2, peroxisomal [K00232; EC 1.3.3.6]
- 132635138: peroxisomal acyl-coenzyme A oxidase 1 [K00232; EC 1.3.3.6]
- 132606789: acyl-coenzyme A oxidase 4, peroxisomal-like isoform X1 [K00232; EC 1.3.3.6]
- 132606996: acyl-coenzyme A oxidase 4, peroxisomal-like [K00232; EC 1.3.3.6]
- 132610155: 3-ketoacyl CoA thiolase 1, peroxisomal [K07513; EC 2.3.1.16]
- 132609240: 3-ketoacyl-CoA thiolase 2, peroxisomal [K07513; EC 2.3.1.16]
- 132618419: peroxisomal 2,4-dienoyl-CoA reductase [(3E)-enoyl-CoA-producing] [K13237; EC 1.3.1.124]
- 132641319: delta(3,5)-Delta(2,4)-dienoyl-CoA isomerase, peroxisomal [K12663; EC 5.3.3.21]
- 132614749: ABC transporter D family member 1 [K25819; EC 7.6.2.4]
- 132645909: long chain acyl-CoA synthetase 6, peroxisomal-like [K01897; EC 6.2.1.3]
- 132611515: probable acyl-activating enzyme 16, chloroplastic isoform X1 [K01897; EC 6.2.1.3]
- 132599126: probable CoA ligase CCL6 [K01897; EC 6.2.1.3]
- 132616860: long chain acyl-CoA synthetase 8 [K01897; EC 6.2.1.3]
- 132634790: long chain acyl-CoA synthetase 4-like [K01897; EC 6.2.1.3]
- 132636899: long chain acyl-CoA synthetase 8-like [K01897; EC 6.2.1.3]
- 132626998: long chain acyl-CoA synthetase 9, chloroplastic [K01897; EC 6.2.1.3]
- 132609352: long chain acyl-CoA synthetase 6, peroxisomal-like isoform X1 [K01897; EC 6.2.1.3]
- 132609931: long chain acyl-CoA synthetase 4-like [K01897; EC 6.2.1.3]
- 132644919: long chain acyl-CoA synthetase 1-like [K01897; EC 6.2.1.3]
- 132645461: long chain acyl-CoA synthetase 4-like [K01897; EC 6.2.1.3]
- 132604865: nudix hydrolase 19, chloroplastic [K03426; EC 3.6.1.22]
- 132606323: uncharacterized protein LOC132606323 isoform X1 [K01578; EC 4.1.1.9]
- 132629852: fatty acyl-CoA reductase 2, chloroplastic-like [K13356; EC 1.2.1.84]
- 132614447: fatty acyl-CoA reductase 3-like [K13356; EC 1.2.1.84]
- 132633630: fatty acyl-CoA reductase 2, chloroplastic-like [K13356; EC 1.2.1.84]
- 132633631: fatty acyl-CoA reductase 2, chloroplastic-like [K13356; EC 1.2.1.84]
- 132600570: fatty acyl-CoA reductase 1-like [K13356; EC 1.2.1.84]
- 132600571: fatty acyl-CoA reductase 1-like [K13356; EC 1.2.1.84]
- 132600573: alcohol-forming fatty acyl-CoA reductase-like [K13356; EC 1.2.1.84]
- 132635698: fatty acyl-CoA reductase 2, chloroplastic-like [K13356; EC 1.2.1.84]
- 132604304: fatty acyl-CoA reductase 3-like isoform X1 [K13356; EC 1.2.1.84]
- 132604319: fatty acyl-CoA reductase 3-like [K13356; EC 1.2.1.84]
- 132607368: fatty acyl-CoA reductase 2, chloroplastic [K13356; EC 1.2.1.84]
- 132644594: fatty acyl-CoA reductase 3-like [K13356; EC 1.2.1.84]
- 132644598: putative fatty acyl-CoA reductase 7 [K13356; EC 1.2.1.84]
- 132644601: fatty acyl-CoA reductase 3-like [K13356; EC 1.2.1.84]
- 132645885: mevalonate kinase [K00869; EC 2.7.1.36]
- 132604582: serine--glyoxylate aminotransferase [K00830; EC 2.6.1.44, 2.6.1.45, 2.6.1.51]
- 132614311: isocitrate dehydrogenase [NADP]-like [K00031; EC 1.1.1.42]
- 132622012: isocitrate dehydrogenase [NADP] [K00031; EC 1.1.1.42]
- 132624788: isocitrate dehydrogenase [NADP] isoform X1 [K00031; EC 1.1.1.42]
- 132609499: probable sarcosine oxidase [K00306; EC 1.5.3.1, 1.5.3.7]
- 132643635: hydroxymethylglutaryl-CoA lyase, mitochondrial isoform X1 [K01640; EC 4.1.3.4]
- 132645003: uncharacterized protein LOC132645003 isoform X1 [K01640; EC 4.1.3.4]
- 132629359: glycolate oxidase 1-like [K11517; EC 1.1.3.15]
- 132616744: glycolate oxidase 1 [K11517; EC 1.1.3.15]
- 132633512: peroxisomal (S)-2-hydroxyacid oxidase GLO4-like isoform X1 [K11517; EC 1.1.3.15]
- 132633513: peroxisomal (S)-2-hydroxyacid oxidase GLO4 isoform X1 [K11517; EC 1.1.3.15]
- 132609192: glycolate oxidase 1-like [K11517; EC 1.1.3.15]
- 132628210: catalase isozyme 3 [K03781; EC 1.11.1.6]
- 132621194: catalase isozyme 1 [K03781; EC 1.11.1.6]
- 132604187: catalase [K03781; EC 1.11.1.6]
- 132604188: catalase-like [K03781; EC 1.11.1.6]
- 132600479: superoxide dismutase [Cu-Zn], chloroplastic [K04565; EC 1.15.1.1]
- 132606015: superoxide dismutase [Cu-Zn], chloroplastic-like isoform X1 [K04565; EC 1.15.1.1]
- 132626863: superoxide dismutase [Cu-Zn] [K04565; EC 1.15.1.1]
- 132611166: superoxide dismutase [Fe], chloroplastic [K04564; EC 1.15.1.1]
- 132611284: superoxide dismutase [Mn], mitochondrial [K04564; EC 1.15.1.1]
- 132614582: superoxide dismutase [Fe] 3, chloroplastic-like isoform X1 [K04564; EC 1.15.1.1]
- 132614989: superoxide dismutase [Fe] 3, chloroplastic-like isoform X1 [K04564; EC 1.15.1.1]
- 132638486: superoxide dismutase [Fe], chloroplastic isoform X1 [K04564; EC 1.15.1.1]
- 132640440: superoxide dismutase [Mn], mitochondrial [K04564; EC 1.15.1.1]
- 132643564: xanthine dehydrogenase 1-like isoform X1 [K00106; EC 1.17.1.4, 1.17.3.2]
- 132614659: tropinone reductase-like 3 [K11147; EC 1.1.-.-]
- 132615572: tropinone reductase-like 3 [K11147; EC 1.1.-.-]
- 132615723: tropinone reductase-like 3 [K11147; EC 1.1.-.-]
